A KEGG organism pathway
Organism: Mammaliicoccus lentus (Prokaryotes > Bacteria > Bacilli > Mammaliicoccus)
Genes are placed on KEGG's reference pathway by orthology. The organism may not use every step.

Reaction sequence 1:
Step 1: GTP => Formamidopyrimidine nucleoside triphosphate. GTP + H2O <=> Formamidopyrimidine nucleoside triphosphate (R00428, EC 3.5.4.16). Catalysed by GTP cyclohydrolase IB: H3V22_10355.
Step 2: Formamidopyrimidine nucleoside triphosphate => 2,5-Diaminopyrimidine nucleoside triphosphate. Formamidopyrimidine nucleoside triphosphate + H2O <=> 2,5-Diaminopyrimidine nucleoside triphosphate + Formate (R05046, EC 3.5.4.16). Catalysed by GTP cyclohydrolase IB: H3V22_10355.
Step 3: 2,5-Diaminopyrimidine nucleoside triphosphate <=> 2,5-Diamino-6-(5'-triphosphoryl-3',4'-trihydroxy-2'-oxopentyl)-amino-4-oxopyrimidine (R05048, EC 3.5.4.16). Catalysed by GTP cyclohydrolase IB: H3V22_10355.
Step 4: 2,5-Diamino-6-(5'-triphosphoryl-3',4'-trihydroxy-2'-oxopentyl)-amino-4-oxopyrimidine => 7,8-Dihydroneopterin 3'-triphosphate. 7,8-Dihydroneopterin 3'-triphosphate + H2O <=> 2,5-Diamino-6-(5'-triphosphoryl-3',4'-trihydroxy-2'-oxopentyl)-amino-4-oxopyrimidine (R04639, EC 3.5.4.16). Catalysed by GTP cyclohydrolase IB: H3V22_10355.
Step 5: 7,8-Dihydroneopterin 3'-triphosphate => 6-Carboxy-5,6,7,8-tetrahydropterin. 7,8-Dihydroneopterin 3'-triphosphate + H2O <=> 6-Carboxy-5,6,7,8-tetrahydropterin + Acetaldehyde + Triphosphate (R09959, EC 4.1.2.50). Catalysed by 6-pyruvoyltetrahydropterin/6-carboxytetrahydropterin synthase: queD (H3V22_12185).
Step 6: 6-Carboxy-5,6,7,8-tetrahydropterin => 7-Carboxy-7-carbaguanine. 6-Carboxy-5,6,7,8-tetrahydropterin <=> 7-Carboxy-7-carbaguanine + Ammonia (R10002, EC 4.3.99.3). Catalysed by 7-carboxy-7-deazaguanine synthase: queE (H3V22_12180).
Step 7: 7-Carboxy-7-carbaguanine => 7-Cyano-7-carbaguanine. 2 ATP + Ammonia + 7-Carboxy-7-carbaguanine <=> 2 AMP + 2 Diphosphate + 7-Cyano-7-carbaguanine (R09978, EC 6.3.4.20). Catalysed by 7-cyano-7-deazaguanine synthase: queC (H3V22_12190).
Step 8: 7-Cyano-7-carbaguanine => 7-Aminomethyl-7-carbaguanine. 7-Aminomethyl-7-carbaguanine + 2 NADP+ <=> 7-Cyano-7-carbaguanine + 2 NADPH + 2 H+ (R07605, EC 1.7.1.13). Catalysed by 7-cyano-7-deazaguanine reductase: queF (H3V22_12270).

Reaction sequence 2:
Step 1: GTP => (8S)-3',8-Cyclo-7,8-dihydroguanosine 5'-triphosphate. GTP + S-Adenosyl-L-methionine + Reduced acceptor <=> (8S)-3',8-Cyclo-7,8-dihydroguanosine 5'-triphosphate + 5'-Deoxyadenosine + L-Methionine + Acceptor (R09394, EC 4.1.99.22). Catalysed by GTP 3',8-cyclase: moaA (H3V22_06140).
Step 2: (8S)-3',8-Cyclo-7,8-dihydroguanosine 5'-triphosphate => Precursor Z. (8S)-3',8-Cyclo-7,8-dihydroguanosine 5'-triphosphate + H2O <=> Precursor Z + Diphosphate (R11372, EC 4.6.1.17). Catalysed by cyclic pyranopterin monophosphate synthase: moaC (H3V22_06170).
Step 3: Precursor Z => Molybdopterin. Precursor Z + 2 Thiocarboxy-[sulfur-carrier protein] <=> Molybdopterin + 2 Sulfur-carrier protein (R09395, EC 2.8.1.12). Catalysed by molybdopterin synthase catalytic subunit: H3V22_06155.
Step 4: Molybdopterin => Adenylated molybdopterin. ATP + Molybdopterin <=> Diphosphate + Adenylated molybdopterin (R09726, EC 2.7.7.75). Catalysed by molybdopterin adenylyltransferase: H3V22_06175.
Step 5: Adenylated molybdopterin => Molybdoenzyme molybdenum cofactor. Adenylated molybdopterin + Molybdate <=> Molybdoenzyme molybdenum cofactor + AMP + H2O (R09735, EC 2.10.1.1). Catalysed by molybdopterin molybdotransferase: H3V22_06165.

Reaction sequence 3 (genes listed for only part of it):
Step 1: GTP => Formamidopyrimidine nucleoside triphosphate. Reaction R00428 (H3V22_10355), as in step 1 of reaction sequence 1.
Step 2: Formamidopyrimidine nucleoside triphosphate => 2,5-Diaminopyrimidine nucleoside triphosphate. Reaction R05046 (H3V22_10355), as in step 2 of reaction sequence 1.
Step 3: 2,5-Diaminopyrimidine nucleoside triphosphate => 2,5-Diamino-6-(5'-triphosphoryl-3',4'-trihydroxy-2'-oxopentyl)-amino-4-oxopyrimidine. Reaction R05048 (H3V22_10355), as in step 3 of reaction sequence 1.
Step 4: 2,5-Diamino-6-(5'-triphosphoryl-3',4'-trihydroxy-2'-oxopentyl)-amino-4-oxopyrimidine => 7,8-Dihydroneopterin 3'-triphosphate. Reaction R04639 (H3V22_10355), as in step 4 of reaction sequence 1.
Step 5: 7,8-Dihydroneopterin 3'-triphosphate => Dihydroneopterin phosphate. Reaction R04638. No gene is listed for this step.
Step 6: Dihydroneopterin phosphate => 7,8-Dihydroneopterin. Reaction R04621. No gene is listed for this step.
Step 7: 7,8-Dihydroneopterin => 6-(Hydroxymethyl)-7,8-dihydropterin. 7,8-Dihydroneopterin <=> Glycolaldehyde + 6-(Hydroxymethyl)-7,8-dihydropterin (R03504, EC 4.1.2.25). Catalysed by 7,8-dihydroneopterin aldolase/epimerase/oxygenase: folB (H3V22_10020).
Step 8: 6-(Hydroxymethyl)-7,8-dihydropterin => 6-Hydroxymethyl-7,8-dihydropterin diphosphate. ATP + 6-(Hydroxymethyl)-7,8-dihydropterin <=> AMP + 6-Hydroxymethyl-7,8-dihydropterin diphosphate (R03503, EC 2.7.6.3). Catalysed by 2-amino-4-hydroxy-6-hydroxymethyldihydropteridine diphosphokinase: folK (H3V22_10025).
Step 9: From the product of step 7: 6-(Hydroxymethyl)-7,8-dihydropterin => Dihydropteroate. 6-(Hydroxymethyl)-7,8-dihydropterin + 4-Aminobenzoate <=> Dihydropteroate + H2O (R03066, EC 2.5.1.15). Catalysed by dihydropteroate synthase: folP (H3V22_10015).
Step 10: From the product of step 8: 6-Hydroxymethyl-7,8-dihydropterin diphosphate => Dihydropteroate. 6-Hydroxymethyl-7,8-dihydropterin diphosphate + 4-Aminobenzoate <=> Diphosphate + Dihydropteroate (R03067, EC 2.5.1.15). Catalysed by dihydropteroate synthase: folP.
Step 11: Dihydropteroate => Dihydrofolate. ATP + Dihydropteroate + L-Glutamate <=> ADP + Orthophosphate + Dihydrofolate (R02237, EC 6.3.2.12, 6.3.2.17). Catalysed by dihydrofolate synthase / folylpolyglutamate synthase: H3V22_03375.
Step 12: Dihydrofolate <=> Tetrahydrofolate. Tetrahydrofolate + NAD+ <=> Dihydrofolate + NADH + H+ (R00936, EC 1.5.1.3). Catalysed by dihydrofolate reductase: H3V22_02120; dihydrofolate reductase (trimethoprim resistance protein): H3V22_01695; dihydrofolate reductase (trimethoprim resistance protein): dfrG (H3V22_04770). Alternatively: Tetrahydrofolate + NADP+ <=> Dihydrofolate + NADPH + H+ (R00939, EC 1.5.1.3). Catalysed by dihydrofolate reductase: H3V22_02120; dihydrofolate reductase (trimethoprim resistance protein): H3V22_01695; dihydrofolate reductase (trimethoprim resistance protein): dfrG.

Further reactions:
  GTP => 2,5-Diamino-6-(5-phospho-D-ribosylamino)pyrimidin-4(3H)-one. GTP + 4 H2O <=> Formate + 2,5-Diamino-6-(5-phospho-D-ribosylamino)pyrimidin-4(3H)-one + 2 Orthophosphate (R00425, EC 3.5.4.25). Catalysed by 3,4-dihydroxy 2-butanone 4-phosphate synthase / GTP cyclohydrolase II: H3V22_03920.
  7,8-Dihydroneopterin 3'-triphosphate => 6-Pyruvoyltetrahydropterin. 7,8-Dihydroneopterin 3'-triphosphate <=> 6-Pyruvoyltetrahydropterin + Triphosphate (R04286, EC 4.2.3.12). Catalysed by 6-pyruvoyltetrahydropterin/6-carboxytetrahydropterin synthase: queD.
  7,8-Dihydroneopterin => 7,8-Dihydroxanthopterin. 7,8-Dihydroneopterin + Oxygen <=> 7,8-Dihydroxanthopterin + Formate + Glycolaldehyde (R11037, EC 1.13.11.81). Catalysed by 7,8-dihydroneopterin aldolase/epimerase/oxygenase: folB.
  7,8-Dihydroneopterin <=> 7,8-Dihydromonapterin (R11073, EC 5.1.99.8). Catalysed by 7,8-dihydroneopterin aldolase/epimerase/oxygenase: folB.
  Dihydrofolate <=> Folate. Dihydrofolate + NAD+ <=> Folate + NADH + H+ (R02235, EC 1.5.1.3). Catalysed by dihydrofolate reductase: H3V22_02120; dihydrofolate reductase (trimethoprim resistance protein): H3V22_01695; dihydrofolate reductase (trimethoprim resistance protein): dfrG.
  Folate => Tetrahydrofolate. Tetrahydrofolate + 2 NAD+ <=> Folate + 2 NADH + 2 H+ (R00937, EC 1.5.1.3). Catalysed by dihydrofolate reductase: H3V22_02120; dihydrofolate reductase (trimethoprim resistance protein): H3V22_01695; dihydrofolate reductase (trimethoprim resistance protein): dfrG.
  Tetrahydrofolate <=> THF-L-glutamate. ATP + Tetrahydrofolate + L-Glutamate <=> ADP + Orthophosphate + THF-L-glutamate (R00942, EC 6.3.2.17). Catalysed by dihydrofolate synthase / folylpolyglutamate synthase: H3V22_03375.
  Folate => Tetrahydrofolate. Tetrahydrofolate + 2 NADP+ <=> Folate + 2 NADPH + 2 H+ (R00940, EC 1.5.1.3). Catalysed by dihydrofolate reductase: H3V22_02120; dihydrofolate reductase (trimethoprim resistance protein): H3V22_01695; dihydrofolate reductase (trimethoprim resistance protein): dfrG.
  Dihydrofolate <=> Folate. Dihydrofolate + NADP+ <=> Folate + NADPH + H+ (R02236, EC 1.5.1.3). Catalysed by dihydrofolate reductase: H3V22_02120; dihydrofolate reductase (trimethoprim resistance protein): H3V22_01695; dihydrofolate reductase (trimethoprim resistance protein): dfrG.
  7,8-Dihydrobiopterin => Tetrahydrobiopterin. Tetrahydrobiopterin + NADP+ <=> 7,8-Dihydrobiopterin + NADPH + H+ (R11765, EC 1.5.1.3). Catalysed by dihydrofolate reductase: H3V22_02120.
  Molybdoenzyme molybdenum cofactor => Guanylyl molybdenum cofactor. Molybdoenzyme molybdenum cofactor + GTP <=> Guanylyl molybdenum cofactor + Diphosphate (R11581, EC 2.7.7.77). Catalysed by molybdenum cofactor guanylyltransferase: mobA (H3V22_06145).
  Chorismate => 4-Amino-4-deoxychorismate. Chorismate + L-Glutamine <=> 4-Amino-4-deoxychorismate + L-Glutamate (R01716, EC 2.6.1.85). Catalysed by para-aminobenzoate synthetase component II: H3V22_12195; para-aminobenzoate synthetase / 4-amino-4-deoxychorismate lyase: H3V22_12200.
  4-Amino-4-deoxychorismate => 4-Aminobenzoate. 4-Amino-4-deoxychorismate <=> 4-Aminobenzoate + Pyruvate (R05553, EC 4.1.3.38). Catalysed by para-aminobenzoate synthetase / 4-amino-4-deoxychorismate lyase: H3V22_12200.
  THF-polyglutamate <=> THF-polyglutamate. ATP + THF-polyglutamate(n) + L-Glutamate <=> ADP + Orthophosphate + THF-polyglutamate(n+1) (R04241, EC 6.3.2.17). Catalysed by dihydrofolate synthase / folylpolyglutamate synthase: H3V22_03375.

Compounds on the reference map, across all species:
GTP; Tetrahydrofolate; 5-Phospho-alpha-D-ribose 1-diphosphate; 4-Hydroxybenzoate; Chorismate; Glycolaldehyde; Dihydrobiopterin; Tetrahydrobiopterin; Dihydrofolate; Folate; 4-Aminobenzoate; Sepiapterin; Dihydropteroate; 5,6,7,8-Tetrahydromethanopterin; 6-(Hydroxymethyl)-7,8-dihydropterin; 2,5-Diamino-6-(5-phospho-D-ribosylamino)pyrimidin-4(3H)-one; Pyrimidodiazepine; 7,8-Dihydrobiopterin; THF-polyglutamate; 6-Pyruvoyltetrahydropterin; 6-Lactoyl-5,6,7,8-tetrahydropterin; 6-Hydroxymethyl-7,8-dihydropterin diphosphate; 7,8-Dihydroneopterin; 7,8-Dihydroneopterin 3'-triphosphate; Formamidopyrimidine nucleoside triphosphate; 2,5-Diaminopyrimidine nucleoside triphosphate; Molybdopterin; Dihydroneopterin phosphate; Neopterin; 7,8-Dihydromethanopterin; 2,5-Diamino-6-(5'-triphosphoryl-3',4'-trihydroxy-2'-oxopentyl)-amino-4-oxopyrimidine; Biopterin; THF-L-glutamate; 4-Amino-4-deoxychorismate; 4a-Hydroxytetrahydrobiopterin; 7-Cyano-7-carbaguanine; 7-Aminomethyl-7-carbaguanine; Molybdoenzyme molybdenum cofactor; Precursor Z; Tetrahydrosarcinapterin; Adenylated molybdopterin; Guanylyl molybdenum cofactor; 6-Carboxy-5,6,7,8-tetrahydropterin; 7-Carboxy-7-carbaguanine; L-threo-Tetrahydrobiopterin; 4-(beta-D-Ribofuranosyl)aniline 5'-phosphate; N-[(7,8-Dihydropterin-6-yl)methyl]-4-(beta-D-ribofuranosyl)aniline 5'-phosphate; 7,8-Dihydroneopterin 2'-phosphate; 7,8-Dihydroneopterin 2',3'-cyclic phosphate; 5,6,7,8-Tetrahydromonapterin; 7,8-Dihydromonapterin; 7,8-Dihydroxanthopterin; 7,8-Dihydromonapterin 3'-triphosphate; 4-(beta-D-Ribofuranosyl)phenol 5'-phosphate; (8S)-3',8-Cyclo-7,8-dihydroguanosine 5'-triphosphate; Cytidylyl molybdenum cofactor; Thio-molybdenum cofactor; 6-(1'-Hydroxy-2'-oxopropyl)-tetrahydropterin

Name of this pathway: Folate biosynthesis - Mammaliicoccus lentus
KEGG pathway mlen00790
Class: Metabolism > Metabolism of cofactors and vitamins

Modules complete in this genome:
  Molybdenum cofactor biosynthesis, GTP => molybdenum cofactor (M00880)
  PreQ1 biosynthesis, GTP => 7-Aminomethyl-7-deazaguanine (M00988)

Related pathways:
  Purine metabolism; Benzoate degradation; Phenylalanine, tyrosine and tryptophan biosynthesis; One carbon pool by folate; Methane metabolism
